Organism: Populus trichocarpa
Source: MapMan bin assignment (PLAZA 5.0)

Genes assigned to this bin (17):
LOC18094011 LOC18094614 LOC18098249 LOC18100128 LOC18106702 LOC18107909 LOC7457918 LOC7458601 LOC7463322 LOC7468799 LOC7470570 LOC7471532 LOC7471632 LOC7478410 LOC7479195 LOC7485726 LOC7489277

MapMan bin: Solute transport > channels > MIP family > tonoplast intrinsic protein (TIP)
Identifier: 24.3.1.3
Parent bin: Solute transport > channels > MIP family
